NAD(+) biosynthesis in Kocuria soli

Class: Cofactor biosynthesis. Proteins placed by automatic annotation (unreviewed entries).

Sub-pathway: nicotinate D-ribonucleotide from nicotinate
Step 1 of 1: nicotinate phosphoribosyltransferase (EC 6.3.4.21). Genes: EDL96_07740 (A0A3N3ZRP7)
  5-phospho-alpha-D-ribose 1-diphosphate + nicotinate + ATP + H2O = nicotinate beta-D-ribonucleotide + ADP + phosphate + diphosphate [RHEA:36163]

Sub-pathway: deamido-NAD(+) from nicotinate D-ribonucleotide
Step 1 of 1: nicotinate-nucleotide adenylyltransferase (EC 2.7.7.18). Genes: nadD (EDL96_01855, A0A3N4A077)
  nicotinate beta-D-ribonucleotide + ATP + H(+) = deamido-NAD(+) + diphosphate [RHEA:22860]

Sub-pathway: NAD(+) from deamido-NAD(+) (ammonia route)
Step 1 of 1: NAD(+) synthase (EC 6.3.1.5). Genes: nadE (EDL96_10835, A0A3N3ZN13)
  deamido-NAD(+) + NH4(+) + ATP = AMP + diphosphate + NAD(+) + H(+) [RHEA:21188]
